# Teichoic acid biosynthesis - Leifsonia xyli subsp. xyli CTCB07
KEGG pathway lxx00552
Organism: Leifsonia xyli subsp. xyli CTCB07 (Prokaryotes > Bacteria > Actinomycetota > Leifsonia)
Projected from a reference pathway through KEGG orthologs, so not all of it need apply to this organism.
Class: Metabolism > Glycan biosynthesis and metabolism

Reactions:
* UDP-N-acetyl-D-glucosamine + di-trans,poly-cis-Undecaprenyl phosphate => N-Acetyl-alpha-D-glucosaminyl-diphospho-ditrans,octacis-undecaprenol. UDP-N-acetyl-D-glucosamine + di-trans,poly-cis-Undecaprenyl phosphate <=> N-Acetyl-alpha-D-glucosaminyl-diphospho-ditrans,octacis-undecaprenol + UMP (R12859, EC 2.7.8.33). Catalysed by UDP-GlcNAc:undecaprenyl-phosphate/decaprenyl-phosphate GlcNAc-1-phosphate transferase: rfe (Lxx06970).
* CDP-glycerol + 4-O-[(2R)-1-Glycerophospho]-N-acetyl-beta-D-mannosaminyl-(1->4)-N-acetyl-alpha-D-glucosaminyl-diphospho-ditrans,octacis-undecaprenol => PolyGroP-WTA. n CDP-glycerol + 4-O-[(2R)-1-Glycerophospho]-N-acetyl-beta-D-mannosaminyl-(1->4)-N-acetyl-alpha-D-glucosaminyl-diphospho-ditrans,octacis-undecaprenol <=> n CMP + PolyGroP-WTA (R12861, EC 2.7.8.12). Catalysed by CDP-glycerol glycerophosphotransferase: tagF (Lxx17460).
